Coenzyme A biosynthesis in Asanoa ferruginea

Class: Cofactor biosynthesis. Proteins placed by automatic annotation (unreviewed entries).

Sub-pathway: CoA from (R)-pantothenate
Step 1 of 5: pantothenate kinase (EC 2.7.1.33). Genes: coaX (DFJ67_2611, A0A3D9ZJG7)
  (R)-pantothenate + ATP = (R)-4'-phosphopantothenate + ADP + H(+) [RHEA:16373]
Step 3 of 5: phosphopantothenoylcysteine decarboxylase (EC 4.1.1.36); phosphopantothenate--cysteine ligase (CTP) (EC 6.3.2.5). Genes: coaBC (DFJ67_4780, A0A3D9ZNE4)
  N-[(R)-4-phosphopantothenoyl]-L-cysteine + H(+) = (R)-4'-phosphopantetheine + CO2 [RHEA:16793]
  (R)-4'-phosphopantothenate + L-cysteine + CTP = N-[(R)-4-phosphopantothenoyl]-L-cysteine + CMP + diphosphate + H(+) [RHEA:19397]
Step 4 of 5: pantetheine-phosphate adenylyltransferase (EC 2.7.7.3). Genes: coaD (DFJ67_3789, A0A3D9ZMQ4), coaD (DFJ67_5230, A0A3D9ZT82)
  (R)-4'-phosphopantetheine + ATP + H(+) = 3'-dephospho-CoA + diphosphate [RHEA:19801]
Step 5 of 5: dephospho-CoA kinase (EC 2.7.1.24). Genes: coaE (DFJ67_8093, A0A3E0A0Q5)
  3'-dephospho-CoA + ATP = ADP + CoA + H(+) [RHEA:18245]
